Organism: Chlamydomonas reinhardtii
Source: MapMan bin assignment (PLAZA 5.0)

Genes assigned to this bin (1):
- CHLRE_09g404350v5 (uncharacterized protein)

MapMan bin: Protein translocation > nucleus > nucleocytoplasmic transport > cargo receptor activities > transport karyopherin (XPO4)
Identifier: 23.5.1.2.12
Parent bin: Protein translocation > nucleus > nucleocytoplasmic transport > cargo receptor activities
